A KEGG organism pathway
Organism: Pimephales promelas (fathead minnow) (Eukaryotes > Animals > Fishes > Cypriniformes)
Projected from a reference pathway through KEGG orthologs, so not all of it need apply to this organism.

[Interactions and regulation (reference wiring, genes placed by orthology)]
* hgs binds tsg101b/tsg101a.
* ppiaa/ppiab binds tnpo3.
* tnpo3 binds cpsf6.
* cpsf6 binds tnpo3.
* tnpo3 binds ppiaa/ppiab.
* ran binds xpo1b/xpo1a.
* aff4 binds cdk9, ccnt1/ccnt2a/ccnt2b, ell2/ell/120487821 [ELL] and mllt3/mllt1b/mllt1a.
* cdk9 phosphorylates nelfa/nelfb/nelfcd and supt4h1/supt5h.

[Genes]
* furinb (120468220): LOW QUALITY PROTEIN: furin (paired basic amino acid cleaving enzyme) b [K01349; EC 3.4.21.75]
* furina (120469859): furin (paired basic amino acid cleaving enzyme) a [K01349; EC 3.4.21.75]
* cdk9 (120470136): cyclin-dependent kinase 9 [K02211; EC 2.7.11.22, 2.7.11.23]
* ppiaa (120474862): peptidyl-prolyl cis-trans isomerase A (cyclophilin A) [K03767; EC 5.2.1.8]
* ppiab (120482242): peptidyl-prolyl cis-trans isomerase A (cyclophilin A) [K03767; EC 5.2.1.8]
* ccr2 (120477494): C-C chemokine receptor type 5 [K04180]
* cxcr4b (120467152): C-X-C chemokine receptor type 4b [K04189]
* cxcr4a (120491643): C-X-C chemokine receptor type 4a [K04189]
* ep300b (120462301): histone acetyltransferase p300 isoform X1 [K04498; EC 2.3.1.48]
* ep300a (120464026): histone acetyltransferase p300 isoform X1 [K04498; EC 2.3.1.48]
* crebbpb (120489504): CREB-binding protein-like [K04498; EC 2.3.1.48]
* crebbpa (120495222): CREB-binding protein isoform X1 [K04498; EC 2.3.1.48]
* kat2b (120483792): histone acetyltransferase KAT2B [K06062; EC 2.3.1.48]
* kat2a (120489900): histone acetyltransferase KAT2A [K06062; EC 2.3.1.48]
* cd4-1 (120484373): CD4-1 molecule [K06454]
* ran (120460969): GTP-binding nuclear protein Ran [K07936]
* pin1 (120467199): peptidyl-prolyl cis-trans isomerase NIMA-interacting 1 [K09578; EC 5.2.1.8]
* map1ab (120459122): LOW QUALITY PROTEIN: microtubule-associated protein 1B [K10429]
* map1b (120461767): microtubule-associated protein 1B [K10429]
* map1aa (120464829): LOW QUALITY PROTEIN: microtubule-associated protein 1B [K10429]
* map1sa (120468709): electromotor neuron-associated protein 1 [K10429]
* map1sb (120480629): microtubule-associated protein 1B [K10429]
* smarcb1a (120484874): SWI/SNF-related matrix-associated actin-dependent regulator of chromatin subfamily B member 1-A isoform X1 [K11648]
* smarcb1b (120490819): SWI/SNF-related matrix-associated actin-dependent regulator of chromatin subfamily B member 1b isoform X1 [K11648]
* 120480580: E3 SUMO-protein ligase RanBP2-like isoform X1 [K12172; EC 2.3.2.-]
* ranbp2 (120480581): E3 SUMO-protein ligase RanBP2 [K12172; EC 2.3.2.-]
* hgs (120473044): hepatocyte growth factor-regulated tyrosine kinase substrate isoform X1 [K12182]
* tsg101b (120464894): tumor susceptibility gene 101 protein [K12183]
* tsg101a (120473338): tumor susceptibility 101a [K12183]
* chmp4bb (120474854): charged multivesicular body protein 4c [K12194]
* chmp4ba (120493938): charged multivesicular body protein 4b [K12194]
* chmp6b (120474713): charged multivesicular body protein 6 [K12195]
* chmp6a (120489182): charged multivesicular body protein 6 isoform X1 [K12195]
* vps4a (120468024): vacuolar protein sorting-associated protein 4A [K12196]
* vps4b (120482482): vacuolar protein sorting-associated protein 4B isoform X1 [K12196]
* 120486497: vacuolar protein sorting-associated protein 4B-like [K12196]
* pdcd6ip (120485158): programmed cell death 6-interacting protein isoform X1 [K12200]
* xpo1b (120466150): exportin-1 [K14290]
* xpo1a (120488862): exportin-1 [K14290]
* nup153 (120485128): nuclear pore complex protein Nup153 isoform X1 [K14296]
* cpsf6 (120470898): cleavage and polyadenylation specificity factor subunit 6 isoform X1 [K14398]
* 120468850: interferon-induced GTP-binding protein MxA-like [K14754]
* supt4h1 (120471594): transcription elongation factor SPT4 [K15171]
* supt5h (120479017): transcription elongation factor SPT5 isoform X1 [K15172]
* nelfa (120487697): negative elongation factor A [K15179]
* nelfb (120470297): negative elongation factor B [K15180]
* nelfcd (120494230): negative elongation factor C/D [K15181]
* 120487821: RNA polymerase II elongation factor ELL [K15183]
* ell2 (120490758): RNA polymerase II elongation factor ELL2 [K15183]
* ell (120495284): RNA polymerase II elongation factor ELL [K15183]
* aff4 (120473618): AF4/FMR2 family member 4 [K15185]
* mllt3 (120469460): protein AF-9 isoform X1 [K15187]
* mllt1b (120481891): MLLT1 super elongation complex subunit b isoform X1 [K15187]
* mllt1a (120482738): protein ENL isoform X1 [K15187]
* ccnt1 (120463272): cyclin T [K15188]
* ccnt2a (120466766): cyclin T [K15188]
* ccnt2b (120486518): cyclin T [K15188]
* tnpo3 (120476890): transportin-3 [K15436]
* 120461470: protein bicaudal D homolog 2-like [K18739]
* bicd1a (120462097): protein bicaudal D homolog 1 isoform X1 [K18739]
* 120470943: protein bicaudal D homolog 1-like isoform X1 [K18739]
* bicd2b (120480633): protein bicaudal D homolog 2 isoform X1 [K18739]
* bicd2a (120481334): protein bicaudal D homolog 2 isoform X1 [K18739]
* zgc:162200 (120485984): LOW QUALITY PROTEIN: protein bicaudal D homolog 2 [K18739]
* psip1a (120495180): PC4 and SFRS1-interacting protein [K25057]
* 120472051: serine incorporator 5 isoform X1 [K25655]
* serinc5 (120472391): serine incorporator 5 isoform X1 [K25655]
* serinc3 (120473444): serine incorporator 1 [K25661]
* fez1 (120483216): fasciculation and elongation protein zeta-1 isoform X1 [K25663]
* mdfic (120476782): MyoD family inhibitor domain-containing protein [K27688]

The pathway described above: Viral life cycle - HIV-1 - Pimephales promelas (fathead minnow)
KEGG pathway pprm03250
Class: Genetic Information Processing > Information processing in viruses
